TRNA-queuosine biosynthesis in Caenibius tardaugens NBRC 16725

Class: tRNA modification. Proteins placed by automatic annotation (unreviewed entries).

Member: preQ1 synthase (EC 1.7.1.13). Genes: queF (NT2_05_04270, U2Y8E4)
  7-aminomethyl-7-carbaguanine + 2 NADP(+) = 7-cyano-7-carbaguanine + 2 NADPH + 3 H(+) [RHEA:13409]
Member: tRNA-guanosine(34) preQ1 transglycosylase (EC 2.4.2.29). Genes: tgt (NT2_06_03000, U2YMC0)
  7-aminomethyl-7-carbaguanine + guanosine(34) in tRNA = 7-aminomethyl-7-carbaguanosine(34) in tRNA + guanine [RHEA:24104]
Member: S-adenosylmethionine:tRNA ribosyltransferase-isomerase (EC 2.4.99.17). Genes: queA (NT2_06_03040, U2ZWY0)
  7-aminomethyl-7-carbaguanosine(34) in tRNA + S-adenosyl-L-methionine = epoxyqueuosine(34) in tRNA + adenine + L-methionine + 2 H(+) [RHEA:32155]
Member: epoxyqueuosine reductase (EC 1.17.99.6). Genes: queG (NT2_04_01760, U2ZTQ4)
  epoxyqueuosine(34) in tRNA + AH2 = queuosine(34) in tRNA + A + H2O [RHEA:32159]
